A KEGG organism pathway
Organism: Purpureocillium lilacinum (Eukaryotes > Fungi > Ascomycetes > Sordariomycetes)
The steps and any description are KEGG's general ones. This genome's genes are matched to them by orthology.

[Reaction sequence 1]
1) L-Glutamate => gamma-L-Glutamyl-L-cysteine. ATP + L-Glutamate + L-Cysteine <=> ADP + Orthophosphate + gamma-L-Glutamyl-L-cysteine (R00894, EC 6.3.2.2). Catalysed by glutamate---cysteine ligase catalytic subunit: PLICBS_010416 (28891517); glutamate---cysteine ligase regulatory subunit: PLICBS_010385 (28891550).
2) gamma-L-Glutamyl-L-cysteine => Glutathione. ATP + gamma-L-Glutamyl-L-cysteine + Glycine <=> ADP + Orthophosphate + Glutathione (R00497, EC 6.3.2.3). Catalysed by glutathione synthase: PLICBS_003006 (28887775).

[Further reactions]
- 5-Oxoproline => L-Glutamate. ATP + 5-Oxoproline + 2 H2O <=> ADP + Orthophosphate + L-Glutamate (R00251, EC 3.5.2.9). Catalysed by 5-oxoprolinase (ATP-hydrolysing): PLICBS_008900 (28889673), PLICBS_004876 (28890794).
- NADPH + Glutathione disulfide => NADP+ + Glutathione. 2 Glutathione + NADP+ <=> Glutathione disulfide + NADPH + H+ (R00115, EC 1.8.1.7). Catalysed by glutathione reductase (NADPH): PLICBS_008520 (28889004).
- Glutathione => Cys-Gly + L-Glutamate. Glutathione + H2O <=> Cys-Gly + L-Glutamate (R00494, EC 3.4.19.13). Catalysed by gamma-glutamyltranspeptidase / glutathione hydrolase: PLICBS_001838 (28886485), PLICBS_009269 (28888847), PLICBS_010492 (28891431).
- Cys-Gly => Glycine + L-Cysteine. Cys-Gly + H2O <=> L-Cysteine + Glycine (R00899, EC 3.4.13.-). Catalysed by Cys-Gly metallodipeptidase DUG1: PLICBS_010360 (28891579).
- Glutathione + L-Amino acid => (5-L-Glutamyl)-L-amino acid + Cys-Gly. Glutathione + L-Amino acid <=> Cys-Gly + (5-L-Glutamyl)-L-amino acid (R01262, EC 2.3.2.2). Catalysed by gamma-glutamyltranspeptidase / glutathione hydrolase: PLICBS_001838, PLICBS_009269, PLICBS_010492.
- RX + Glutathione => R-S-Glutathione. RX + Glutathione <=> Halide + R-S-Glutathione (R03522, EC 2.5.1.18). Catalysed by glutathione S-transferase: PLICBS_001269 (28882726), PLICBS_006187 (28885009), PLICBS_006989 (28885429), PLICBS_001858 (28886508), PLICBS_002111 (28886791), PLICBS_002265 (28886953), PLICBS_003590 (28888394), PLICBS_005152 (28890489), PLICBS_004749 (28890925), PLICBS_009816 (28893422), PLICBS_007691 (90643256), PLICBS_007926 (90643280), PLICBS_007929 (90643283).
- R-S-Glutathione => R-S-Cysteinylglycine + L-Glutamate. R-S-Glutathione + H2O <=> R-S-Cysteinylglycine + L-Glutamate (R03916, EC 2.3.2.2). Catalysed by gamma-glutamyltranspeptidase / glutathione hydrolase: PLICBS_001838, PLICBS_009269, PLICBS_010492.
- R-S-Cysteinylglycine => S-Substituted L-cysteine + Glycine. R-S-Cysteinylglycine + H2O <=> S-Substituted L-cysteine + Glycine (R04951, EC 3.4.13.-). Catalysed by Cys-Gly metallodipeptidase DUG1: PLICBS_010360.
- Glutathione <=> Cys-Gly + 5-Oxoproline (R11861, EC 4.3.2.7). Catalysed by glutathione-specific gamma-glutamylcyclotransferase: PLICBS_002526 (28887266).
- Glutathione => Glutathione disulfide. 2 Glutathione + ROOH <=> Glutathione disulfide + H2O + ROH (R12578, EC 1.11.1.27). Catalysed by glutaredoxin/glutathione-dependent peroxiredoxin: PLICBS_008795 (28889782).
- Tryparedoxin => Tryparedoxin disulfide. 2'-Deoxyribonucleoside diphosphate + Tryparedoxin disulfide + H2O <=> Ribonucleoside diphosphate + Tryparedoxin (R08363, EC 1.17.4.1). Catalysed by ribonucleoside-diphosphate reductase subunit M1: PLICBS_008510 (28889015); ribonucleoside-diphosphate reductase subunit M2: PLICBS_003570 (28888369).
- Trypanothione => Trypanothione disulfide. 2'-Deoxyribonucleoside diphosphate + Trypanothione disulfide + H2O <=> Ribonucleoside diphosphate + Trypanothione (R08364, EC 1.17.4.1). Catalysed by ribonucleoside-diphosphate reductase subunit M1: PLICBS_008510; ribonucleoside-diphosphate reductase subunit M2: PLICBS_003570.
- NADP+ => NADPH. Isocitrate + NADP+ <=> 2-Oxoglutarate + CO2 + NADPH + H+ (R00267, EC 1.1.1.42). Catalysed by isocitrate dehydrogenase: PLICBS_001907 (28886562).
- NADP+ => NADPH. 6-Phospho-D-gluconate + NADP+ <=> D-Ribulose 5-phosphate + CO2 + NADPH + H+ (R01528, EC 1.1.1.44). Catalysed by 6-phosphogluconate dehydrogenase: PLICBS_007196 (28885661).
- NADP+ => NADPH. beta-D-Glucose 6-phosphate + NADP+ <=> D-Glucono-1,5-lactone 6-phosphate + NADPH + H+ (R02736, EC 1.1.1.363, 1.1.1.49). Catalysed by glucose-6-phosphate 1-dehydrogenase: PLICBS_007004 (28885444).
- L-Ornithine => Putrescine. L-Ornithine <=> Putrescine + CO2 (R00670, EC 4.1.1.17). Catalysed by ornithine decarboxylase: PLICBS_009131 (28888696).
- Putrescine => Spermidine. S-Adenosylmethioninamine + Putrescine <=> 5'-Methylthioadenosine + Spermidine (R01920, EC 2.5.1.16). Catalysed by spermidine synthase: PLICBS_010411 (28891525).
- Cadaverine => Aminopropylcadaverine. S-Adenosylmethioninamine + Cadaverine <=> 5'-Methylthioadenosine + Aminopropylcadaverine (R08359, EC 2.5.1.16). Catalysed by spermidine synthase: PLICBS_010411.

This pathway is Glutathione metabolism - Purpureocillium lilacinum.
KEGG pathway plj00480
Class: Metabolism > Metabolism of other amino acids

[Modules complete in this genome]
- Glutathione biosynthesis, glutamate => glutathione (M00118)
